D-galactose 6-phosphate degradation in Streptococcus viridans

Class: Carbohydrate metabolism. Proteins placed by automatic annotation (unreviewed entries).

Sub-pathway: D-tagatose 6-phosphate from D-galactose 6-phosphate
Step 1 of 1: galactose-6-phosphate isomerase (EC 5.3.1.26). Genes: lacB-2 (NCTC3166_00693, A0A447Z3K9), lacA (NCTC3166_00692, A0A447Z3U7)
  aldehydo-D-galactose 6-phosphate = keto-D-tagatose 6-phosphate [RHEA:13033]
